# Vancomycin resistance - Leptolinea sp. HRD-7
KEGG pathway lek01502
Organism: Leptolinea sp. HRD-7 (Prokaryotes > Bacteria > Chloroflexota > Leptolinea)
The steps and any description are KEGG's general ones. This genome's genes are matched to them by orthology.
Class: Human Diseases > Drug resistance: antimicrobial

[Genes]
- ddl (hrd7_30370): D-alanine--D-alanine ligase [K01921; EC 6.3.2.4]
- murF (hrd7_30290): UDP-N-acetylmuramoyl-tripeptide--D-alanyl-D-alanine ligase [K01929; EC 6.3.2.10]
- mraY (hrd7_30300): phospho-N-acetylmuramoyl-pentapeptide-transferase [K01000; EC 2.7.8.13]
- murG (hrd7_30330): UDP-N-acetylglucosamine--N-acetylmuramyl-(pentapeptide) pyrophosphoryl-undecaprenol N-acetylglucosamine transferase [K02563; EC 2.4.1.227]
